Fatty acid biosynthesis in Aspergillus heteromorphus CBS 117.55

Class: Lipid metabolism. Proteins placed by automatic annotation (unreviewed entries).

Member: very-long-chain (3R)-3-hydroxyacyl-CoA dehydratase (EC 4.2.1.134). Genes: BO70DRAFT_360347 (A0A317WRG0), BO70DRAFT_357701 (A0A317X1Q9)
  a very-long-chain (3R)-3-hydroxyacyl-CoA = a very-long-chain (2E)-enoyl-CoA + H2O [RHEA:45812]
Member: very-long-chain 3-oxoacyl-CoA reductase (EC 1.1.1.330). Genes: BO70DRAFT_107967 (A0A317VKW1)
  a very-long-chain (3R)-3-hydroxyacyl-CoA + NADP(+) = a very-long-chain 3-oxoacyl-CoA + NADPH + H(+) [RHEA:48680]
